One subsystem of Chaetoceros_gracilis_photo (zimmermann-kogadeeva-group/Practical_Metabolic_modelling), a genome-scale metabolic model of Chaetoceros neogracilis: 8 reactions and 2 genes.
The model file names no subsystems; reactions are grouped by the subsystem or pathway that their identifiers have in BiGG, VMH, KEGG or MetaCyc, so a group may be only a fragment of its pathway.

reaction | equation | compartment | EC | gene rule | PMID
S_2_methylbutanoyl_CoA: 23_oxidoreductase | 2-Methylbutanoyl-CoA + FAD, oxidized => Trans-2-Methylbut-2-enoyl-CoA + FADH2, reduced | cytosol | - | - | -
Enoyl-coa hydratase, 3-Hydroxy-2-methylbutyryl-CoA forming | Trans-2-Methylbut-2-enoyl-CoA + H2O <=> (S)-3-Hydroxy-2-methylbutyryl-CoA | cytosol | 4.2.1.17 | g3848_t1 or g7884_t1 | -
2S3S_3_hydroxy_2_methylbutanoyl_CoA:NAD oxidoreductase | (S)-3-Hydroxy-2-methylbutyryl-CoA + NAD+ <=> 2-Methyl-3-acetoacetyl-CoA + NADH + H+ | cytosol | - | - | -
2-Methylacetyl-CoA thiolase | 2-Methyl-3-acetoacetyl-CoA + CoA <=> Propanoyl-CoA + Acetyl-CoA | cytosol | 2.3.1.16, 2.3.1.9 | - | -
2-methylacyl-coa dehydrogenase, 2-Methylprop-2-enoyl-CoA forming | Isobutyryl-CoA + FAD, oxidized => 2-Methylprop-2-enoyl-CoA + FADH2, reduced | cytosol | - | - | -
2-Methylprop-2-enoyl-CoA hydratase | 2-Methylprop-2-enoyl-CoA + H2O <=> S 3 Hydroxyisobutyryl CoA | cytosol | - | - | -
3-hydroxyisobutyryl-coa hydrolase, mitochondrial | H2O + S 3 Hydroxyisobutyryl CoA => (S)-3-Hydroxyisobutyrate + CoA + H+ | cytosol | 3.1.2.4 | - | -
3_Hydroxy_2_methylpropanoate:NAD oxidoreductase | NAD+ + (S)-3-Hydroxyisobutyrate <=> 2-Methyl-3-oxopropanoate + NADH + H+ | cytosol | 1.1.1.31, 1.1.1.35 | - | -

Subsystem: Valine leucine and isoleucine degradation